MapMan bin: Protein biosynthesis > organelle machinery > translation elongation
Species: Populus trichocarpa
Database: MapMan bin assignment (PLAZA 5.0)
Identifier: 17.7.4
Parent bin: Protein biosynthesis > organelle machinery
Child terms with annotated genes: Protein biosynthesis > organelle machinery > translation elongation > elongation factor (EF-Tu) (4); Protein biosynthesis > organelle machinery > translation elongation > elongation factor (EF-Ts) (2); Protein biosynthesis > organelle machinery > translation elongation > elongation factor (EF-G) (3); Protein biosynthesis > organelle machinery > translation elongation > elongation factor (EF-P) (2)

Protein biosynthesis > organelle machinery > translation elongation > elongation factor (EF-Tu) (4):
LOC7479258 LOC7457990 LOC7478071 LOC7481461

Protein biosynthesis > organelle machinery > translation elongation > elongation factor (EF-Ts) (2):
- LOC7456029 (elongation factor Ts, mitochondrial)
- LOC7458776 (polyprotein of EF-Ts, chloroplastic)

Protein biosynthesis > organelle machinery > translation elongation > elongation factor (EF-G) (3):
- LOC7465511 (elongation factor G-1, mitochondrial)
- LOC7465530 (elongation factor G-2, chloroplastic)
- LOC18094001 (elongation factor G-1, mitochondrial)

Protein biosynthesis > organelle machinery > translation elongation > elongation factor (EF-P) (2):
LOC7457694 LOC7472473
